Pathway: Glycosaminoglycan biosynthesis - heparan sulfate / heparin - Plectropomus leopardus (leopard coralgrouper)
KEGG pathway plep00534
Organism: Plectropomus leopardus (leopard coralgrouper) (Eukaryotes > Animals > Fishes > other Teleostei)
Genes are placed on KEGG's reference pathway by orthology. The organism may not use every step.
Class: Metabolism > Glycan biosynthesis and metabolism

[Glycosaminoglycan biosynthesis, linkage tetrasaccharide (module M00057, complete in this genome)]
(1) [Protein]-L-serine => (Xyl)1 (Ser)1. UDP-D-xylose + [Protein]-L-serine <=> UDP + G00154 (R05925, EC 2.4.2.26). Catalysed by protein xylosyltransferase: xylt1 (121942162), 121956206, xylt2 (121957104).
(2) (Xyl)1 (Ser)1 => (Gal)1 (Xyl)1 (Ser)1. UDP-D-galactose + G00154 <=> UDP + G00155 (R05926, EC 2.4.1.133). Catalysed by xylosylprotein 4-beta-galactosyltransferase: b4galt7 (121947794).
(3) (Gal)1 (Xyl)1 (Ser)1 => (Gal)2 (Xyl)1 (Ser)1. UDP-D-galactose + G00155 <=> UDP + G00156 (R05927, EC 2.4.1.134). Catalysed by galactosylxylosylprotein 3-beta-galactosyltransferase: b3galt6 (121953859).
(4) (Gal)2 (Xyl)1 (Ser)1 => (Gal)2 (GlcA)1 (Xyl)1 (Ser)1. UDP-D-glucuronate + G00156 <=> UDP + G00157 (R05928, EC 2.4.1.135). Catalysed by galactosylgalactosylxylosylprotein 3-beta-glucuronosyltransferase 3: b3gat3 (121962326).

[Glycosaminoglycan biosynthesis, heparan sulfate backbone (module M00059, complete in this genome)]
(1) (Gal)2 (GlcA)1 (Xyl)1 (Ser)1 => (Gal)2 (GlcA)1 (GlcNAc)1 (Xyl)1 (Ser)1. UDP-N-acetyl-D-glucosamine + G00157 <=> UDP + G00162 (R05930, EC 2.4.1.223). Catalysed by alpha-1,4-N-acetylglucosaminyltransferase EXTL2: extl2 (121951875); alpha-1,4-N-acetylglucosaminyltransferase EXTL3: extl3 (121955766).
(2) (Gal)2 (GlcA)1 (GlcNAc)1 (Xyl)1 (Ser)1 => (Gal)2 (GlcA)2 (GlcNAc)1 (Xyl)1 (Ser)1. UDP-D-glucuronate + G00162 <=> UDP + G00163 (R05935, EC 2.4.1.225). Catalysed by glucuronyl/N-acetylglucosaminyl transferase EXT1: ext1b (121958010); glucuronyl/N-acetylglucosaminyl transferase EXT2: ext2 (121960250).
(3) (Gal)2 (GlcA)2 (GlcNAc)1 (Xyl)1 (Ser)1 => (Gal)2 (GlcA)2 (GlcNAc)2 (Xyl)1 (Ser)1. UDP-N-acetyl-D-glucosamine + G00163 <=> UDP + G00164 (R05936, EC 2.4.1.224). Catalysed by alpha-1,4-N-acetylglucosaminyltransferase EXTL3: extl3.

[Further reactions]
G00164 + UDP-D-glucuronate <=> G00165 + UDP (R10138, EC 2.4.1.225). Catalysed by glucuronyl/N-acetylglucosaminyl transferase EXT1: ext1b; glucuronyl/N-acetylglucosaminyl transferase EXT2: ext2.
G00165 + UDP-N-acetyl-D-glucosamine <=> G13062 + UDP (R10139, EC 2.4.1.224). Catalysed by glucuronyl/N-acetylglucosaminyl transferase EXT1: ext1b; glucuronyl/N-acetylglucosaminyl transferase EXT2: ext2.

[Other genes on the map]
hs3st1l2 (121944752): [heparan sulfate]-glucosamine 3-sulfotransferase 1 [K01024; EC 2.8.2.23]
hs3st1 (121947972): [heparan sulfate]-glucosamine 3-sulfotransferase 1 [K01024; EC 2.8.2.23]
hs3st1l1 (121954215): [heparan sulfate]-glucosamine 3-sulfotransferase 1 [K01024; EC 2.8.2.23]
glceb (121946907): heparosan-N-sulfate-glucuronate 5-epimerase [K01793; EC 5.1.3.17]
hs2st1a (121951658): heparan sulfate 2-O-sulfotransferase HS2ST1 [K02513; EC 2.8.2.-]
hs2st1b (121964061): heparan sulfate 2-O-sulfotransferase HS2ST1 [K02513; EC 2.8.2.-]
hs6st1a (121953282): heparan sulfate 6-O-sulfotransferase HS6ST1 [K02514; EC 2.8.2.-]
ndst1a (121948341): heparan sulfate N-deacetylase/N-sulfotransferase NDST1 [K02576; EC 3.5.1.-, 2.8.2.8]
ndst2a (121954281): heparan sulfate N-deacetylase/N-sulfotransferase NDST2 [K02577; EC 3.5.1.-, 2.8.2.8]
ndst3 (121942327): heparan sulfate N-deacetylase/N-sulfotransferase NDST4 [K02579; EC 3.5.1.-, 2.8.2.8]
hs3st2 (121957100): [heparan sulfate]-glucosamine 3-sulfotransferase 2 [K07808; EC 2.8.2.29]
121959344: [heparan sulfate]-glucosamine 3-sulfotransferase 2 [K07808; EC 2.8.2.29]
hs3st3b1a (121956517): [heparan sulfate]-glucosamine 3-sulfotransferase 3 [K07809; EC 2.8.2.30]
hs3st3l (121958958): [heparan sulfate]-glucosamine 3-sulfotransferase 3 [K07809; EC 2.8.2.30]
hs3st3b1b (121959130): [heparan sulfate]-glucosamine 3-sulfotransferase 3 [K07809; EC 2.8.2.30]
hs6st2 (121948419): heparan sulfate 6-O-sulfotransferase HS6ST2 [K08102; EC 2.8.2.-]
hs6st3b (121949382): heparan sulfate 6-O-sulfotransferase HS6ST3 [K08103; EC 2.8.2.-]
121962980: heparan sulfate 6-O-sulfotransferase HS6ST3 [K08103; EC 2.8.2.-]
121955628: [heparan sulfate]-glucosamine 3-sulfotransferase 5 [K08104; EC 2.8.2.23]

[Modules complete in this genome]
Glycosaminoglycan biosynthesis, linkage tetrasaccharide (M00057)
Glycosaminoglycan biosynthesis, heparan sulfate backbone (M00059)
